NADH dehydrogenase in Nanchangia anserum C64

Genome GCF_015240065.1 (Actinomycetota); 10 of 15 orthologous groups present.

- NuoK, NADH:ubiquinone oxidoreductase subunit 11 or 4L (chain K) (COG0713; EC 7.1.1.2): H8R18_RS07270 (WP_191071978.1, 99 aa)
  a ubiquinone + NADH + 5 H(+)(in) = a ubiquinol + NAD(+) + 4 H(+)(out)
- NuoA, NADH:ubiquinone oxidoreductase subunit 3 (chain A) (COG0838; EC 7.1.1.2): H8R18_RS07320 (WP_191071390.1, 121 aa)
  a ubiquinone + NADH + 5 H(+)(in) = a ubiquinol + NAD(+) + 4 H(+)(out)
- NuoJ, NADH:ubiquinone oxidoreductase subunit 6 (chain J) (COG0839; EC 7.1.1.2): H8R18_RS07275 (WP_191071382.1, 315 aa)
  a ubiquinone + NADH + 5 H(+)(in) = a ubiquinol + NAD(+) + 4 H(+)(out)
- NuoC, NADH:ubiquinone oxidoreductase 27 kD subunit (chain C) (COG0852; EC 7.1.1.2): H8R18_RS07310 (WP_191071388.1, 244 aa)
  a ubiquinone + NADH + 5 H(+)(in) = a ubiquinol + NAD(+) + 4 H(+)(out)
- NuoH, NADH:ubiquinone oxidoreductase subunit 1 (chain H) (COG1005; EC 7.1.1.2): H8R18_RS07285 (WP_194189218.1, 388 aa)
  a ubiquinone + NADH + 5 H(+)(in) = a ubiquinol + NAD(+) + 4 H(+)(out)
- NuoN, NADH:ubiquinone oxidoreductase subunit 2 (chain N) (COG1007; EC 7.1.1.2): H8R18_RS07255 (WP_223875106.1, 533 aa)
  a ubiquinone + NADH + 5 H(+)(in) = a ubiquinol + NAD(+) + 4 H(+)(out)
- NuoM, NADH:ubiquinone oxidoreductase subunit 4 (chain M) (COG1008; EC 7.1.1.2): H8R18_RS07260 (WP_191071380.1, 514 aa)
  a ubiquinone + NADH + 5 H(+)(in) = a ubiquinol + NAD(+) + 4 H(+)(out)
- NuoL, Membrane H+-translocase/NADH:ubiquinone oxidoreductase subunit 5 (chain L)/Multisubunit Na+/H+ antiporter, MnhA subunit (COG1009; EC 7.1.1.2): H8R18_RS06985 (WP_191071338.1, 979 aa), H8R18_RS07265 (WP_191071381.1, 655 aa)
  a ubiquinone + NADH + 5 H(+)(in) = a ubiquinol + NAD(+) + 4 H(+)(out)
- NuoI, Formate hydrogenlyase subunit 6/NADH:ubiquinone oxidoreductase 23 kD subunit (chain I) (COG1143; EC 7.1.1.2): H8R18_RS07280 (WP_191071383.1, 218 aa)
  a ubiquinone + NADH + 5 H(+)(in) = a ubiquinol + NAD(+) + 4 H(+)(out)
- NuoE, NADH:ubiquinone oxidoreductase 24 kD subunit (chain E) (COG1905; EC 7.1.1.2): H8R18_RS07300 (WP_191071386.1, 260 aa)
  a ubiquinone + NADH + 5 H(+)(in) = a ubiquinol + NAD(+) + 4 H(+)(out)
Not found in this genome: NuoB (COG0377), NuoD (COG0649), NuoG (COG1034), NuoF (COG1894), NDUFA12 (COG3761)
